Gut microbiome atlas model msp_1818: Ascorbate and aldarate metabolism
Organism: unclassified Saccharopolyspora (metagenomic species pangenome msp_1818)
13 reactions.
The model file names no subsystems; reactions are grouped by the subsystem or pathway that their identifiers have in BiGG, VMH, KEGG or MetaCyc, so a group may be only a fragment of its pathway.

reaction | equation | compartment | EC | gene rule | PMID
rxn00449 | L-Ascorbate + H+ <=> L-xylo-Hexulonolactone | cytosol | 1.1.3.8 | - | -
L-Arabinono-1,4-lactone lactonohydrolase | H2O + L-Arabinono-1,4-lactone => H+ + L-Arabinonate | cytosol | 3.1.1.15 | - | -
L-Gulono-1,4-lactone lactonohydrolase | H2O + L-Gulonolactone => H+ + Gulonate | cytosol | 3.1.1.17, 3.1.1.25 | - | -
D-Glucuronolactone:NAD+ oxidoreductase | 2 H2O + NAD + Glucurone => NADH + 3 H+ + D-Glucarate | cytosol | 1.2.1.3 | - | -
D-Glucarate hydro-lyase | D-Glucarate => H2O + 5-Dehydro-4-deoxy-D-glucarate | cytosol | 4.2.1.40 | - | -
5-Dehydro-4-deoxy-D-glucarate hydro-lyase (decarboxylating) | H+ + 5-Dehydro-4-deoxy-D-glucarate => H2O + CO2 + 2,5-Dioxopentanoate | cytosol | 4.2.1.41 | - | -
D-glucarate hydro-lyase | D-Glucarate => H2O + 2-Dehydro-3-deoxy-D-glucarate | cytosol | 4.2.1.40 | - | -
L-gulono-1,4-lactone:oxygen 3-oxidoreductase | O2 + L-Gulonolactone => H2O2 + L-xylo-Hexulonolactone | cytosol | 1.1.3.8 | - | -
L-Dehydroascorbate lactonohydrolase | H2O + Dehydroascorbate => H+ + 2,3-Dioxo-L-gulonate | cytosol | 3.1.1.17 | - | -
D-galactarate hydro-lyase | D-Mucic acid => H2O + 5-Dehydro-4-deoxy-D-glucarate | cytosol | 4.2.1.42 | - | -
rxn07486 | L-Ascorbate + H+ + Protein N-pros-phosphohistidine => Protein histidine + L-Ascorbate 6-phosphate | cytosol | 2.7.1.69 | - | -
rxn07490 | NAD + L-Galactose <=> NADH + H+ + L-Galactono-1,4-lactone | cytosol | 1.1.1.122 | - | -
UDP-glucuronate glucuronohydrolase | H2O + UDPglucuronate => UDP + Glucuronate | cytosol | 2.4.1.17, 3.2.1.- | - | -